XMP biosynthesis via de novo pathway in Bordetella genomosp. 13

Class: Purine metabolism. Proteins placed by automatic annotation (unreviewed entries).

Sub-pathway: XMP from IMP
Step 1 of 1: IMP dehydrogenase (EC 1.1.1.205). Genes: guaB (CAL15_09070, A0A1W6ZCD9)
  IMP + NAD(+) + H2O = XMP + NADH + H(+) [RHEA:11708]
